Organism: Trochodendron aralioides
Source: MapMan bin assignment (PLAZA 5.0)

ERF1-eRF3 aberrant detection complex (3):
TAR365G0361, TAR376G0815, TAR622G0002

SMG1C kinase complex (5):
TAR369G1146, TAR374G0999, TAR381G0127, TAR381G0863, TAR623G0866

Effector (4):
TAR106G0001, TAR375G0650, TAR629G0968, TAR629G1588

Co-effector (1):
TAR623G0957

Co-effector (3):
TAR381G0284, TAR628G0621, TAR636G0664

Effector (4):
TAR369G0365, TAR623G1343, TAR633G1910, TAR636G1222

MapMan bin: Protein biosynthesis > mRNA quality control > NMD Nonsense-Mediated Decay
Identifier: 17.3.2
Parent bin: Protein biosynthesis > mRNA quality control
Child terms with annotated genes: Protein biosynthesis > mRNA quality control > NMD Nonsense-Mediated Decay > eRF1-eRF3 aberrant mRNA detection complex (3); Protein biosynthesis > mRNA quality control > NMD Nonsense-Mediated Decay > SMG1C protein kinase complex (5); Protein biosynthesis > mRNA quality control > NMD Nonsense-Mediated Decay > effector protein (UPF1) (4); Protein biosynthesis > mRNA quality control > NMD Nonsense-Mediated Decay > co-effector protein (UPF2) (1); Protein biosynthesis > mRNA quality control > NMD Nonsense-Mediated Decay > co-effector protein (UPF3) (3); Protein biosynthesis > mRNA quality control > NMD Nonsense-Mediated Decay > effector protein (SMG7) (4)
